Nucleotide salvage pathway in Bacillus altitudinis 41KF2b
Subsystem of AGORA2 Bacillus altitudinis 41KF2b, a genome-scale metabolic model of Bacillus altitudinis 41KF2b, version 2.01. It holds 4 reactions and 4 genes.

reaction | equation | compartment | EC | gene rule | PMID
ADPT: Adenine Phosphoribosyltransferase | Adenine + 5-Phospho-alpha-D-ribose 1-diphosphate → AMP + Diphosphate | cytosol | 2.4.2.7, 2.4.2.8 | g.239788.CDS.1775 | -
GUAPRT: Guanine Phosphoribosyltransferase | Guanine + 5-Phospho-alpha-D-ribose 1-diphosphate → GMP + Diphosphate | cytosol | 2.4.2.22, 2.4.2.7, 2.4.2.8 | g.239788.CDS.3666 | -
HXPRT: Hypoxanthine Phosphoribosyltransferase (Hypoxanthine) | Hypoxanthine + 5-Phospho-alpha-D-ribose 1-diphosphate → IMP + Diphosphate | cytosol | 2.4.2.8 | g.239788.CDS.3666 | -
UPPRT: uracil phosphoribosyltransferase | 5-Phospho-alpha-D-ribose 1-diphosphate + uracil → Diphosphate + UMP | cytosol | 2.4.2.9 | (g.239788.CDS.693 or g.239788.CDS.1501) and g.239788.CDS.693 | -

Genes: g.239788.CDS.1775, g.239788.CDS.3666, g.239788.CDS.693, g.239788.CDS.1501